Organism: Aegilops tauschii
Source: MapMan bin assignment (PLAZA 5.0)

Genes assigned to this bin (1):
- AET1Gv20682700

MapMan bin: Coenzyme metabolism > FMN/FAD biosynthesis > monofunctional GTP cyclohydrolase II (RibA)
Identifier: 7.10.2
Parent bin: Coenzyme metabolism > FMN/FAD biosynthesis
